L-lysine biosynthesis via DAP pathway in Dorcoceras hygrometricum

Class: Amino-acid biosynthesis. Proteins placed by automatic annotation (unreviewed entries).

Sub-pathway: (S)-tetrahydrodipicolinate from L-aspartate
Step 1 of 4: aspartate kinase (EC 2.7.2.4). Genes: F511_13705 (A0A2Z7B4H4)
  L-aspartate + ATP = 4-phospho-L-aspartate + ADP [RHEA:23776]
Step 1 of 4: aspartate kinase (EC 2.7.2.4); homoserine dehydrogenase (EC 1.1.1.3). Genes: F511_10470 (A0A2Z7D201)
  L-aspartate + ATP = 4-phospho-L-aspartate + ADP [RHEA:23776]
  L-homoserine + NADP(+) = L-aspartate 4-semialdehyde + NADPH + H(+) [RHEA:15761]
Step 3 of 4: 4-hydroxy-tetrahydrodipicolinate synthase (EC 4.3.3.7). Genes: F511_32105 (A0A2Z7AQI9), F511_04798 (A0A2Z7B2J2)
  L-aspartate 4-semialdehyde + pyruvate = (2S,4S)-4-hydroxy-2,3,4,5-tetrahydrodipicolinate + H2O + H(+) [RHEA:34171]

Sub-pathway: DL-2,6-diaminopimelate from LL-2,6-diaminopimelate
Step 1 of 1: diaminopimelate epimerase (EC 5.1.1.7). Genes: F511_04363 (A0A2Z7BN84)
  (2S,6S)-2,6-diaminopimelate = meso-2,6-diaminopimelate [RHEA:15393]

Not placed at a step:
Other members. Genes: F511_09445 (A0A2Z7A0G4)
